Organism: Corynebacterium mycetoides. Proteins placed by automatic annotation (unreviewed entries).

Sub-pathway: ppGpp from GTP
Step 1 of 2: GTP diphosphokinase (EC 2.7.6.5). Genes: SAMN04488535_0678 (A0A1G9MPF4)
  GTP + ATP = guanosine 3'-diphosphate 5'-triphosphate + AMP [RHEA:22088]

Pathway: ppGpp biosynthesis (purine metabolism) in Corynebacterium mycetoides.
